LPS core biosynthesis in Vreelandella andesensis

Class: Bacterial outer membrane biogenesis. Proteins placed by automatic annotation (unreviewed entries).

Member: D-glycero-beta-D-manno-heptose 1-phosphate adenylyltransferase (EC 2.7.7.70); D-glycero-beta-D-manno-heptose-7-phosphate kinase (EC 2.7.1.167). Genes: hldE (ELY33_09685, A0A433KKM3)
  D-glycero-beta-D-manno-heptose 1-phosphate + ATP + H(+) = ADP-D-glycero-beta-D-manno-heptose + diphosphate [RHEA:27465]
  D-glycero-beta-D-manno-heptose 7-phosphate + ATP = D-glycero-beta-D-manno-heptose 1,7-bisphosphate + ADP + H(+) [RHEA:27473]
Member: lipid IVA 3-deoxy-D-manno-octulosonic acid transferase (EC 2.4.99.12). Genes: ELY33_09680 (A0A3S0XU67)
  lipid IVA (E. coli) + CMP-3-deoxy-beta-D-manno-octulosonate = alpha-Kdo-(2->6)-lipid IVA (E. coli) + CMP + H(+) [RHEA:28066]
Member: 3-deoxy-D-manno-octulosonic acid kinase (EC 2.7.1.166). Genes: kdkA (ELY33_09695, A0A3S0YH90)
  an alpha-Kdo-(2->6)-lipid IVA + ATP = a 4-O-phospho-alpha-Kdo-(2->6)-lipid IVA + ADP + H(+) [RHEA:74271]
